Cofactor and Prosthetic Group Biosynthesis in Xanthomonas sacchari R1
Subsystem of EMBL GEMs Xanthomonas sacchari R1, a genome-scale metabolic model of Xanthomonas sacchari R1. It holds 131 reactions and 107 genes.
The model file names no subsystems; reactions are grouped by the subsystem or pathway that their identifiers have in BiGG, VMH, KEGG or MetaCyc, so a group may be only a fragment of its pathway.

reaction | equation | compartment | EC | gene rule | PMID
4-aminobenzoate synthase | 4-amino-4-deoxychorismate => 4-Aminobenzoate + H+ + Pyruvate | cytosol | 4.1.3.38 | WP_043095212.1 | -
Dihydropteroate synthase | 4-Aminobenzoate + 6-hydroxymethyl-dihydropterin pyrophosphate => Dihydropteroate + Diphosphate | cytosol | 2.5.1.15 | - | -
Dihydrofolate synthase | ATP + Dihydropteroate + L-Glutamate => ADP + 7,8-Dihydrofolate + H+ + Phosphate | cytosol | 6.3.2.17 | WP_043095218.1 | -
Dihydrofolate reductase | 7,8-Dihydrofolate + H+ + NADPH <=> NADP+ + 5,6,7,8-Tetrahydrofolate | cytosol | 1.5.1.3 | WP_052250785.1 | -
1-deoxy-D-xylulose 5-phosphate synthase | Glyceraldehyde 3-phosphate + H+ + Pyruvate => CO2 + 1-deoxy-D-xylulose 5-phosphate | cytosol | 2.2.1.7 | - | -
1-deoxy-D-xylulose reductoisomerase | 1-deoxy-D-xylulose 5-phosphate + H+ + NADPH => 2-C-methyl-D-erythritol 4-phosphate + NADP+ | cytosol | 1.1.1.267 | WP_082028748.1 | -
2-C-methyl-D-erythritol 4-phosphate cytidylyltransferase | 2-C-methyl-D-erythritol 4-phosphate + CTP + H+ => 4-(cytidine 5'-diphospho)-2-C-methyl-D-erythritol + Diphosphate | cytosol | 2.7.7.60 | WP_043095784.1 | -
4-(cytidine 5'-diphospho)-2-C-methyl-D-erythritol kinase | 4-(cytidine 5'-diphospho)-2-C-methyl-D-erythritol + ATP => 2-phospho-4-(cytidine 5'-diphospho)-2-C-methyl-D-erythritol + ADP + H+ | cytosol | 2.7.1.148 | WP_043093038.1 | -
2-C-methyl-D-erythritol 2,4-cyclodiphosphate synthase | 2-phospho-4-(cytidine 5'-diphospho)-2-C-methyl-D-erythritol => 2-C-methyl-D-erythritol 2,4-cyclodiphosphate + CMP | cytosol | 4.6.1.12 | WP_043095783.1 | -
2C-methyl-D-erythritol 2,4 cyclodiphosphate dehydratase | 2-C-methyl-D-erythritol 2,4-cyclodiphosphate + NADH => 1-hydroxy-2-methyl-2-(E)-butenyl 4-diphosphate + H2O + NAD+ | cytosol | - | WP_043091895.1 | -
1-hydroxy-2-methyl-2-(E)-butenyl 4-diphosphate reductase (dmpp) | H+ + 1-hydroxy-2-methyl-2-(E)-butenyl 4-diphosphate + NADH => Dimethylallyl diphosphate + H2O + NAD+ | cytosol | 1.17.1.2 | rpsA or WP_043092790.1 | -
Dimethylallyltranstransferase | Dimethylallyl diphosphate + Isopentenyl diphosphate => Geranyl diphosphate + Diphosphate | cytosol | 2.5.1.1 | WP_043092624.1 | -
Geranyltranstransferase | Geranyl diphosphate + Isopentenyl diphosphate => Farnesyl diphosphate + Diphosphate | cytosol | 2.5.1.10 | WP_043092624.1 | -
Heme O synthase | Farnesyl diphosphate + H2O + Protoheme => Heme O + Diphosphate | cytosol | 2.5.1.- | WP_017914706.1 | -
Octaprenyl pyrophosphate synthase | Farnesyl diphosphate + 5 Isopentenyl diphosphate => All-trans-Octaprenyl diphosphate + 5 Diphosphate | cytosol | 2.5.1.90 | WP_043095705.1 | -
1,4-dihydroxy-2-naphthoate octaprenyltransferase | 1,4-Dihydroxy-2-naphthoate + All-trans-Octaprenyl diphosphate => 2-Demethylmenaquinone 8 + CO2 + H+ + Diphosphate | cytosol | - | - | -
S-adenosylmethione:2-demethylmenaquinone methyltransferase | 2-Demethylmenaquinone 8 + S-Adenosyl-L-methionine => S-Adenosyl-L-homocysteine + H+ + Menaquinone 8 | cytosol | - | WP_017910016.1 | -
Hydroxybenzoate octaprenyltransferase | 4-Hydroxybenzoate + All-trans-Octaprenyl diphosphate => 3-Octaprenyl-4-hydroxybenzoate + Diphosphate | cytosol | 2.5.1.39 | WP_043094322.1 | -
Octaprenyl-hydroxybenzoate decarboxylase | 3-Octaprenyl-4-hydroxybenzoate + H+ => 2-Octaprenylphenol + CO2 | cytosol | 4.1.1.98 | - | -
2-Octaprenylphenol hydroxylase | 2-Octaprenylphenol + 0.5 O2 => 2-Octaprenyl-6-hydroxyphenol | cytosol | - | WP_043094098.1 | -
Undecaprenyl diphosphate synthase | Farnesyl diphosphate + 8 Isopentenyl diphosphate => 8 Diphosphate + Undecaprenyl diphosphate | cytosol | 2.5.1, 2.5.1.31, 2.5.1. | WP_043092484.1 | -
1-hydroxy-2-methyl-2-(E)-butenyl 4-diphosphate reductase (ipdp) | H+ + 1-hydroxy-2-methyl-2-(E)-butenyl 4-diphosphate + NADH => H2O + Isopentenyl diphosphate + NAD+ | cytosol | 1.17.1.2 | rpsA or WP_043092790.1 | -
Pyridoxine 5'-phosphate synthase | 1-deoxy-D-xylulose 5-phosphate + NAD+ + O-Phospho-4-hydroxy-L-threonine => CO2 + H+ + 2 H2O + NADH + Pyridoxine 5'-phosphate + Phosphate | cytosol | - | WP_043093101.1 and WP_043093892.1 | -
Pyridoxine 5'-phosphate oxidase | O2 + Pyridoxine 5'-phosphate => Hydrogen peroxide + Pyridoxal 5'-phosphate | cytosol | 1.4.3.5 | WP_017910874.1 | -
D-alanine transaminase | D-Alanine + Pyridoxal 5'-phosphate => Pyridoxamine 5'-phosphate + Pyruvate | cytosol | - | WP_017912204.1 | -
Hypothetical enyme | H2O + Pyridoxamine 5'-phosphate => Phosphate + Pyridoxamine | cytosol | 3.1.3.74 | - | -
Pyridoxamine kinase | ATP + Pyridoxamine => ADP + H+ + Pyridoxamine 5'-phosphate | cytosol | 2.7.1.35 | WP_043091124.1 | -
Pyridoxamine 5'-phosphate oxidase | H2O + O2 + Pyridoxamine 5'-phosphate => Hydrogen peroxide + Ammonium + Pyridoxal 5'-phosphate | cytosol | 1.4.3.5 | WP_017910874.1 | -
Alanine transaminase | L-Alanine + Pyridoxal 5'-phosphate => Pyridoxamine 5'-phosphate + Pyruvate | cytosol | - | WP_017912204.1 | -
Thiazole phosphate synthesis | ATP + L-Cysteine + 1-deoxy-D-xylulose 5-phosphate + L-Tyrosine => 4-Methyl-5-(2-phosphoethyl)-thiazole + L-Alanine + AMP + CO2 + H+ + H2O + Diphosphate + 4-Hydroxy-benzyl alcohol | cytosol | - | WP_043093204.1 | -
Thiamine-phosphate diphosphorylase | 2-Methyl-4-amino-5-hydroxymethylpyrimidine diphosphate + 4-Methyl-5-(2-phosphoethyl)-thiazole + H+ => Diphosphate + Thiamin monophosphate | cytosol | 2.5.1.3 | WP_043091875.1 | -
Thiamine-phosphate kinase | ATP + Thiamin monophosphate => ADP + Thiamine diphosphate | cytosol | 2.7.4.16 | WP_043093204.1 | -
Thiamin pyrophosphatase | H2O + Thiamine diphosphate => H+ + Phosphate + Thiamin monophosphate | cytosol | 3.6.1.15 | WP_043091983.1 | -
S-adenosylmethione:2-demthylmenaquinole methyltransferase (menaquinone 8) | 2-Demethylmenaquinol 8 + S-Adenosyl-L-methionine => S-Adenosyl-L-homocysteine + H+ + Menaquinol 8 | cytosol | 2.1.1.163 | WP_017910016.1 | -
4-amino-2-methyl-5-phosphomethylpyrimidine synthetase | 5-amino-1-(5-phospho-D-ribosyl)imidazole + H2O => 4-Amino-2-methyl-5-phosphomethylpyrimidine + 2 Formate + 4 H+ | cytosol | - | WP_043094838.1 | -
Phosphomethylpyrimidine kinase | 4-Amino-2-methyl-5-phosphomethylpyrimidine + ATP => 2-Methyl-4-amino-5-hydroxymethylpyrimidine diphosphate + ADP | cytosol | 2.7.4.7 | WP_043091875.1 | -
2-Methyl-4-amino-5-hydroxymethylpyrimidine diphosphatase | 2-Methyl-4-amino-5-hydroxymethylpyrimidine diphosphate + H2O => 4-Amino-2-methyl-5-phosphomethylpyrimidine + H+ + Phosphate | cytosol | - | WP_043091983.1 | -
4-amino-2-methyl-5-phosphomethylpyrimidine synthetase | 5-amino-1-(5-phospho-D-ribosyl)imidazole + H2O + NAD+ => 4-Amino-2-methyl-5-phosphomethylpyrimidine + 2 Formate + 3 H+ + NADH | cytosol | - | WP_043094838.1 | -
Aspartate 1-decarboxylase | L-Aspartate + H+ => Beta-Alanine + CO2 | cytosol | 4.1.1.15 | WP_017916972.1 | -
Pantothenate synthase | Beta-Alanine + ATP + (R)-Pantoate => AMP + H+ + (R)-Pantothenate + Diphosphate | cytosol | 6.3.2.1 | WP_017911689.1 | -
Pantothenate kinase | ATP + (R)-Pantothenate => D-4'-Phosphopantothenate + ADP + H+ | cytosol | 2.7.1.33 | WP_043093618.1 | -
Phosphopantothenate-cysteine ligase | D-4'-Phosphopantothenate + CTP + L-Cysteine => N-((R)-4-Phosphopantothenoyl)-L-cysteine + CMP + H+ + Diphosphate | cytosol | 6.3.2.5 | WP_052250864.1 | -
Phosphopantothenoylcysteine decarboxylase | N-((R)-4-Phosphopantothenoyl)-L-cysteine + H+ => CO2 + Pantetheine 4'-phosphate | cytosol | 4.1.1.36 | WP_052250864.1 | -
Pantetheine-phosphate adenylyltransferase | ATP + H+ + Pantetheine 4'-phosphate => Dephospho-CoA + Diphosphate | cytosol | 2.7.7.3 | coaD | -
Dephospho-CoA kinase | ATP + Dephospho-CoA => ADP + CoA + H+ | cytosol | 2.7.1.24 | WP_043095004.1 | -
L-aspartate oxidase | L-Aspartate + Fumarate => H+ + Iminoaspartate + Succinate | cytosol | 1.5.99 | - | -
Quinolinate synthase | Dihydroxyacetone phosphate + Iminoaspartate => 2 H2O + Phosphate + Quinolinate | cytosol | 2.5.1.72 | - | -
Nicotinate-nucleotide diphosphorylase (carboxylating) | 2 H+ + 5-Phospho-alpha-D-ribose 1-diphosphate + Quinolinate => CO2 + Nicotinate D-ribonucleotide + Diphosphate | cytosol | 2.4.2.19 | WP_043092360.1 | -
Biotin synthase (ala-L producing) | L-Cysteine + Dethiobiotin => L-Alanine + Biotin + 2 H+ | cytosol | - | WP_043094317.1 | -
Biotin synthase | Dethiobiotin + 2 Sulfur <=> Biotin + Hydrogen sulfide | cytosol | 2.8.1.6 | - | -
Biotin synthase | S-Adenosyl-L-methionine + Dethiobiotin + Sulfur => Biotin + 5'-Deoxyadenosine + H+ + L-Methionine | cytosol | 2.8.1.6 | WP_043094317.1 | -
5'-deoxyadenosine nuclosidase | 5'-Deoxyadenosine + H2O => 5'-deoxyribose + Adenine | cytosol | - | - | -
3,4-Dihydroxy-2-butanone-4-phosphate synthase | D-Ribulose 5-phosphate => 3,4-dihydroxy-2-butanone 4-phosphate + Formate + H+ | cytosol | 4.1.99.12 | WP_026144019.1 or WP_043094561.1 | -
Riboflavin synthase | 4-(1-D-Ribitylamino)-5-aminouracil + 3,4-dihydroxy-2-butanone 4-phosphate => 6,7-Dimethyl-8-(1-D-ribityl)lumazine + 2 H2O + Phosphate | cytosol | 2.5.1.78 | WP_017910047.1 | -
Riboflavin synthase | 2 6,7-Dimethyl-8-(1-D-ribityl)lumazine => 4-(1-D-Ribitylamino)-5-aminouracil + Riboflavin | cytosol | 2.5.1.9 | WP_017910047.1 or WP_043093209.1 | -
Riboflavin kinase | ATP + Riboflavin => ADP + FMN + H+ | cytosol | 2.7.1.26 | WP_043092793.1 or WP_043095687.1 | -
FMN adenylyltransferase | ATP + FMN + H+ => FAD + Diphosphate | cytosol | 2.7.7.2 | WP_043092793.1 | -
FMN reductase | FMN + H+ + NADH => Reduced FMN + NAD+ | cytosol | 1.5.1.42 | WP_017909019.1 or WP_043092691.1 | -
FMN reductase | FMN + H+ + NADPH => Reduced FMN + NADP+ | cytosol | 1.5.1.39 | WP_017909019.1 | -
Erythrose 4-phosphate dehydrogenase | D-Erythrose 4-phosphate + H2O + NAD+ <=> 4-Phospho-D-erythronate + 2 H+ + NADH | cytosol | 1.2.1.72 | WP_043094937.1 | -
Erythronate 4-phosphate (4per) dehydrogenase | 4-Phospho-D-erythronate + NAD+ <=> H+ + NADH + 2-Oxo-3-hydroxy-4-phosphobutanoate | cytosol | 1.1.1.290 | - | -
O-Phospho-4-hydroxy-L-threonine:2-oxoglutarate aminotransferase | L-Glutamate + 2-Oxo-3-hydroxy-4-phosphobutanoate <=> 2-Oxoglutarate + O-Phospho-4-hydroxy-L-threonine | cytosol | 2.6.1.52 | WP_043092129.1 | -
4-Hydroxy-L-threonine synthase | H2O + O-Phospho-4-hydroxy-L-threonine => 4-Hydroxy-L-threonine + Phosphate | cytosol | 4.2.3.1 | WP_043091905.1 | -
4-Hydroxy-L-threonine kinase | 4-Hydroxy-L-threonine + ATP => ADP + H+ + O-Phospho-4-hydroxy-L-threonine | cytosol | 2.7.1 | - | -
GDP diphosphokinase | ATP + GDP => AMP + H+ + Guanosine 3',5'-bis(diphosphate) | cytosol | 2.7.6.5 | WP_017909851.1 or WP_043091814.1 | -
Guanosine-3',5'-bis(diphosphate) 3'-diphosphatase | H2O + Guanosine 3',5'-bis(diphosphate) => GDP + Diphosphate | cytosol | 3.1.7.2 | WP_017909851.1 | -
Gamma-glutamylcysteine synthetase | ATP + L-Cysteine + L-Glutamate => ADP + Gamma-L-Glutamyl-L-cysteine + H+ + Phosphate | cytosol | 6.3.2.2 | - | -
Glutathione synthetase | ATP + Gamma-L-Glutamyl-L-cysteine + Glycine => ADP + Reduced glutathione + H+ + Phosphate | cytosol | 6.3.2.3 | WP_017910262.1 | -
Formaldehyde glutathione ligase (spontaneous) | Formaldehyde + Reduced glutathione <=> Hydroxymethylglutathione | cytosol | 4.4.1.22 | none (spontaneous) | -
Formaldehyde dehydrogenase | Hydroxymethylglutathione + NAD+ <=> S-Formylglutathione + H+ + NADH | cytosol | 1.1.1, 1.1.1.284 | WP_017912530.1 | -
S-Formylglutathione hydralase | S-Formylglutathione + H2O => Formate + Reduced glutathione + H+ | cytosol | 3.1.2.12 | WP_043094770.1 | -
Glutathione oxidoreductase | Oxidized glutathione + H+ + NADPH <=> 2 Reduced glutathione + NADP+ | cytosol | 1.8.1.7 | WP_043092615.1 | -
Glutathione hydralase (periplasmic) | Reduced glutathione + H2O => Cys-Gly + L-Glutamate | periplasm | 3.4.19, 3.4.19.13 | WP_017912318.1 | -
GTP cyclohydrolase I | GTP + H2O => 2-Amino-4-hydroxy-6-(erythro-1,2,3-trihydroxypropyl)dihydropteridine triphosphate + Formate + H+ | cytosol | 3.5.4.16 | WP_017909619.1 | -
Dihydroneopterin triphosphate pyrophosphatase | 2-Amino-4-hydroxy-6-(erythro-1,2,3-trihydroxypropyl)dihydropteridine triphosphate + H2O => Dihydroneopterin monophosphate + H+ + Diphosphate | cytosol | 3.6.1.67 | RAB71_RS02215 or WP_043091807.1 or WP_043093167.1 or WP_043094046.1 | -
Dihydroneopterin monophosphate dephosphorylase | Dihydroneopterin monophosphate + H2O => Dihydroneopterin + Phosphate | cytosol | 3.6.1.- | RAB71_RS02215 or WP_043091807.1 or WP_043092622.1 | -
Dihydroneopterin aldolase reversible | Dihydroneopterin <=> 6-hydroxymethyl dihydropterin + Glycolaldehyde | cytosol | 4.1.2.25 | WP_043094373.1 | -
6-hydroxymethyl-dihydropterin pyrophosphokinase | 6-hydroxymethyl dihydropterin + ATP => 6-hydroxymethyl-dihydropterin pyrophosphate + AMP + H+ | cytosol | 2.7.6.3 | WP_043091889.1 | -
GTP cyclohydrolase II (25drapp) | GTP + 3 H2O => 2,5-Diamino-6-(ribosylamino)-4-(3H)-pyrimidinone 5'-phosphate + Formate + 2 H+ + Diphosphate | cytosol | 3.5.4.25 | WP_043094561.1 | -
Diaminohydroxyphosphoribosylaminopryrimidine deaminase (25drapp) | 2,5-Diamino-6-(ribosylamino)-4-(3H)-pyrimidinone 5'-phosphate + H+ + H2O => 5-Amino-6-(5'-phosphoribosylamino)uracil + Ammonium | cytosol | 3.5.4.26 | WP_043093212.1 | -
5-amino-6-(5-phosphoribosylamino)uracil reductase | 5-Amino-6-(5'-phosphoribosylamino)uracil + H+ + NADPH => 5-Amino-6-(5'-phosphoribitylamino)uracil + NADP+ | cytosol | 1.1.1.193 | WP_043093212.1 | -
Pyrimidine phosphatase | 5-Amino-6-(5'-phosphoribitylamino)uracil + H2O => 4-(1-D-Ribitylamino)-5-aminouracil + Phosphate | cytosol | 3.1.3.- | WP_043094528.1 | -
GTP diphosphokinase | ATP + GTP => AMP + Guanosine 3'-diphosphate 5'-triphosphate + H+ | cytosol | 2.7.6.5 | WP_043091814.1 or WP_082028871.1 | -
Guanosine 3'-diphosphate 5'-triphosphate 3'-diphosphatase | Guanosine 3'-diphosphate 5'-triphosphate + H2O => GTP + Diphosphate | cytosol | 3.1.7.2 | WP_017909851.1 | -
Guanosine-5'-triphosphate,3'-diphosphate diphosphatase | Guanosine 3'-diphosphate 5'-triphosphate + H2O => H+ + Phosphate + Guanosine 3',5'-bis(diphosphate) | cytosol | 3.6.1.40 | WP_017907841.1 | -
Hydroxymethylpyrimidine kinase (ATP) | 4-Amino-5-hydroxymethyl-2-methylpyrimidine + ATP => 4-Amino-2-methyl-5-phosphomethylpyrimidine + ADP + H+ | cytosol | 2.7.1.49 | WP_043091124.1 or WP_043091875.1 | -
Isochorismate synthase | Chorismate <=> Isochorismate | cytosol | 5.4.4.2 | - | -
Isochorismatase | H2O + Isochorismate => 2,3-Dihydro-2,3-dihydroxybenzoate + Pyruvate | cytosol | 3.3.2.1 | WP_043094668.1 | -
2,3-dihydro-2,3-dihydroxybenzoate dehydrogenase | 2,3-Dihydro-2,3-dihydroxybenzoate + NAD+ <=> 2,3-Dihydroxybenzoate + H+ + NADH | cytosol | 1.3.1.28 | WP_043092774.1 | -
2,3-dihydroxybenzoate adenylate synthase | 2,3-Dihydroxybenzoate + ATP + H+ => (2,3-Dihydroxybenzoyl)adenylate + Diphosphate | cytosol | 2.7.7.58 | WP_043093785.1 | -
Enterochelin synthase | 3 (2,3-Dihydroxybenzoyl)adenylate + 3 L-seryl-AMP => 6 AMP + Enterochelin + 9 H+ | cytosol | - | WP_043095683.1 | -
Lipoyl(octanoyl) transferase | H+ + Octanoyl-ACP (n-C8:0ACP) => Acyl carrier protein + Octanoate (protein bound) | cytosol | - | WP_043094710.1 | -
Lipoate synthase | [4Fe-4S] iron-sulfur cluster + 2 S-Adenosyl-L-methionine + H+ + NAD+ + Octanoate (protein bound) => [2Fe-2S] iron-sulfur cluster + 2 5'-Deoxyadenosine + 2 Fe2+ + Lipoate (protein bound) + 2 L-Methionine + NADH | cytosol | - | WP_043094712.1 | -
Biotin synthase | [2Fe-2S] iron-sulfur cluster + S-Adenosyl-L-methionine + Dethiobiotin => [2Fe-1S] desulfurated iron-sulfur cluster + Biotin + 5'-Deoxyadenosine + H+ + L-Methionine | cytosol | - | WP_043094317.1 | -
SUF [2Fe-2S] regeneration | [2Fe-1S] desulfurated iron-sulfur cluster + ATP + H2O + SufBCD scaffold complex + SufSE with bound sulfur => ADP + 5 H+ + Phosphate + SufBCD with bound [2Fe-2S] cluster + SufSE sulfur acceptor complex | cytosol | - | WP_017912501.1 and WP_017915889.1 and WP_043095713.1 and WP_043095714.1 and WP_043095715.1 | -
SUF [2Fe-2S] Synthesis II | ATP + FADH2 + 2 Fe2+ + H2O + SufBCD with bound [2Fe-2S] cluster + 2 SufSE with bound sulfur => ADP + FAD + 7 H+ + Phosphate + SufBCD with two bound [2Fe-2S] clusters + 2 SufSE sulfur acceptor complex | cytosol | - | - | -
SUF [4Fe-4S] Reduction | FADH2 + 2 H+ + SufBCD with two bound [2Fe-2S] clusters => FAD + SufBCD with bound [4Fe-4S] cluster | cytosol | - | WP_017915889.1 and WP_043095713.1 and WP_043095714.1 | -
SUF [4Fe-4S] Transfer | 4 H+ + SufBCD with bound [4Fe-4S] cluster => [4Fe-4S] iron-sulfur cluster + SufBCD scaffold complex | cytosol | - | WP_017907178.1 and WP_017915889.1 and WP_043095713.1 and WP_043095714.1 | -
SUF Cysteine desulfuration | L-Cysteine + SufSE sulfur acceptor complex => L-Alanine + SufSE with bound sulfur | cytosol | - | WP_017912501.1 and WP_043095715.1 | -
SUF [2Fe-2S] Transfer | 4 H+ + SufBCD with bound [2Fe-2S] cluster => [2Fe-2S] iron-sulfur cluster + SufBCD scaffold complex | cytosol | - | WP_017907178.1 and WP_017915889.1 and WP_043095713.1 and WP_043095714.1 | -
Ferrochelatase | Fe2+ + Protoporphyrin => 2 H+ + Protoheme | cytosol | 4.99.1.1 | WP_017912113.1 | -
Sirohydrochlorin ferrochelatase | Fe2+ + Sirohydrochlorin => 3 H+ + Siroheme | cytosol | 4.99.1.4 | WP_043094648.1 or WP_082028878.1 | -
3-methyl-2-oxobutanoate hydroxymethyltransferase | 3-Methyl-2-oxobutanoate + H2O + 5,10-Methylenetetrahydrofolate => 2-Dehydropantoate + 5,6,7,8-Tetrahydrofolate | cytosol | 2.1.2.11 | WP_017916971.1 | -
2-dehydropantoate 2-reductase | 2-Dehydropantoate + H+ + NADPH => NADP+ + (R)-Pantoate | cytosol | 1.1.1.169 | ilvC or WP_043094182.1 | -
NAD diphosphatase | H2O + NAD+ => AMP + 2 H+ + NMN | cytosol | 3.6.1.9 | WP_043092147.1 or WP_043093567.1 | -
Nicotinamide-nucleotide adenylyltransferase | ATP + H+ + NMN => NAD+ + Diphosphate | cytosol | 2.7.7.18 | WP_043094722.1 or WP_043095191.1 | -
NAD kinase | ATP + NAD+ => ADP + H+ + NADP+ | cytosol | 2.7.1.23 | WP_017907608.1 | -
NAD nucleosidase | H2O + NAD+ => ADPribose + H+ + Nicotinamide | cytosol | 3.5.1.- | - | -
Nicotinamidase | H2O + Nicotinamide => Nicotinate + Ammonium | cytosol | 3.5.1.19 | WP_043094668.1 | -
Nicotinic acid mononucleotide pyrophosphorylase | ATP + H2O + Nicotinate + 5-Phospho-alpha-D-ribose 1-diphosphate => ADP + Nicotinate D-ribonucleotide + Phosphate + Diphosphate | cytosol | 6.3.4.21 | WP_017916257.1 | -
NAD synthase (nh3) | ATP + Deamino-NAD+ + Ammonium => AMP + H+ + NAD+ + Diphosphate | cytosol | 6.3.1.5 | - | -
Nmn hydrolysis | H2O + NMN => Phosphate + N Ribosylnicotinamide C11H15N2O5 | extracellular space | 3.1.3.5 | WP_017916250.1 | -
Pyridoxal kinase | ATP + Pyridoxal => ADP + H+ + Pyridoxal 5'-phosphate | cytosol | 2.7.1.35 | WP_043091124.1 | -
Pyridoxine kinase | ATP + Pyridoxine => ADP + H+ + Pyridoxine 5'-phosphate | cytosol | 2.7.1.35 | WP_043091124.1 | -
Ribosylnicotinamide kinase | ATP + N Ribosylnicotinamide C11H15N2O5 => ADP + H+ + NMN | cytosol | 2.7.1.22 | WP_052250793.1 | -
(L-seryl)adenylate synthase | ATP + H+ + L-Serine <=> Diphosphate + L-seryl-AMP | cytosol | - | WP_052250848.1 or WP_082028842.1 or WP_082028920.1 | -
O-succinylbenzoate-CoA synthase | 2-Succinyl-6-hydroxy-2,4-cyclohexadiene-1-carboxylate => H2O + O-Succinylbenzoate | cytosol | 4.2.1.113 | - | -
O-succinylbenzoate-CoA ligase | ATP + CoA + O-Succinylbenzoate => AMP + Diphosphate + O-Succinylbenzoyl-CoA | cytosol | 6.2.1.26 | WP_043093785.1 | -
Naphthoate synthase | O-Succinylbenzoyl-CoA => CoA + 1,4-Dihydroxy-2-naphthoate | cytosol | 4.1.3.36 | WP_043092702.1 | -
Coproporphyrinogen oxidase (O2 required) | Coproporphyrinogen III + 2 H+ + O2 => 2 CO2 + 2 H2O + Protoporphyrinogen IX | cytosol | 1.3.3.3 | WP_017910342.1 | -
Protoporphyrinogen oxidase (aerobic) | 1.5 O2 + Protoporphyrinogen IX => 3 H2O + Protoporphyrin | cytosol | 1.3.3.4 | WP_043092492.1 or WP_043093066.1 | -
Oxygen Independent coproporphyrinogen-III oxidase | 2 S-Adenosyl-L-methionine + Coproporphyrinogen III => 2 CO2 + 2 5'-Deoxyadenosine + 2 L-Methionine + Protoporphyrinogen IX | cytosol | 1.3.99.22 | WP_017912672.1 or WP_043094877.1 | -
Glutamate-1-semialdehyde aminotransferase | L-Glutamate 1-semialdehyde <=> 5-Amino-4-oxopentanoate | cytosol | 5.4.3.8 | WP_043092458.1 or WP_043094860.1 | -
Porphobilinogen synthase | 2 5-Amino-4-oxopentanoate => H+ + 2 H2O + Porphobilinogen | cytosol | 4.2.1.24 | WP_043094219.1 | -
Hydroxymethylbilane synthase | H2O + 4 Porphobilinogen => Hydroxymethylbilane + 4 Ammonium | cytosol | 4.3.1.8 | WP_043094672.1 | -
Uroporphyrinogen-III synthase | Hydroxymethylbilane => H2O + Uroporphyrinogen III | cytosol | 4.2.1.75 | - | -
Uroporphyrinogen methyltransferase | 2 S-Adenosyl-L-methionine + Uroporphyrinogen III => 2 S-Adenosyl-L-homocysteine + Dihydrosirohydrochlorin + H+ | cytosol | 2.1.1.107 | WP_043094648.1 or WP_082028878.1 | -
Sirohydrochlorin dehydrogenase (NAD) | Dihydrosirohydrochlorin + NAD+ => H+ + NADH + Sirohydrochlorin | cytosol | 1.3.1.76 | WP_043094648.1 or WP_082028878.1 | -
Uroporphyrinogen decarboxylase (uroporphyrinogen III) | 4 H+ + Uroporphyrinogen III => 4 CO2 + Coproporphyrinogen III | cytosol | 4.1.1.37 | WP_043095761.1 | -
Glutamyl-tRNA reductase | L-Glutamyl-tRNA(Glu) + H+ + NADPH => L-Glutamate 1-semialdehyde + NADP+ + TRNA (Glu) | cytosol | 1.2.1.70 | WP_017908875.1 | -
Glutamyl-tRNA synthetase | ATP + L-Glutamate + TRNA (Glu) => AMP + L-Glutamyl-tRNA(Glu) + Diphosphate | cytosol | 6.1.1.24 | WP_043092273.1 or WP_043095666.1 | -

Genes: WP_043091983.1, WP_043091905.1, WP_043095212.1, WP_017912204.1, WP_017910016.1, WP_043094838.1, WP_043093212.1, WP_017916972.1, WP_043094317.1, WP_043093038.1, WP_017910342.1, WP_017912672.1, WP_043094877.1, WP_026144019.1, WP_043094561.1, WP_043092774.1, WP_043093785.1, WP_052250785.1, WP_043095218.1, WP_043094373.1, WP_043092624.1, rpsA, WP_043092790.1, RAB71_RS02215, WP_043091807.1, WP_043092622.1, WP_043093167.1, WP_043094046.1, WP_043095004.1, ilvC, WP_043094182.1, WP_082028748.1, WP_043094937.1, WP_043095683.1, WP_017912530.1, WP_017912113.1, WP_043092793.1, WP_017909019.1, WP_043092691.1, WP_043092458.1, WP_043094860.1, WP_017909851.1, WP_043091814.1, WP_017908875.1, WP_043092273.1, WP_043095666.1, WP_043092615.1, WP_017912318.1, WP_017910262.1, WP_017909619.1, WP_017907841.1, WP_082028871.1, WP_043094322.1, WP_017914706.1, WP_043094672.1, WP_043091124.1, WP_043091875.1, WP_043091889.1, WP_043094668.1, WP_043094710.1, WP_043094712.1, WP_043091895.1, WP_043095783.1, WP_043095784.1, WP_017916971.1, WP_043092147.1, WP_043093567.1, WP_017907608.1, WP_017916257.1, WP_043094722.1, WP_043095191.1, WP_017916250.1, WP_043092360.1, WP_043092702.1, WP_043095705.1, WP_043092129.1, WP_043094098.1, WP_017911689.1, WP_017910874.1, WP_043093101.1, WP_043093892.1, WP_043094528.1, WP_043093618.1, WP_043094219.1, WP_052250864.1, WP_043092492.1, WP_043093066.1, coaD, WP_043095687.1, WP_017910047.1, WP_043093209.1, WP_052250793.1, WP_017912501.1, WP_017915889.1, WP_043095713.1, WP_043095714.1, WP_043095715.1, WP_017907178.1, WP_052250848.1, WP_082028842.1, WP_082028920.1, WP_043094770.1, WP_043094648.1, WP_082028878.1, WP_043093204.1, WP_043092484.1, WP_043095761.1